Organism: Agaricus bisporus var. burnettii JB137-S8. Proteins placed by automatic annotation (unreviewed entries).

Sub-pathway: protoheme from protoporphyrin-IX
Step 1 of 1: protoporphyrin ferrochelatase (EC 4.98.1.1). Genes: AGABI1DRAFT_112668 (K5XCU1)
  heme b + 2 H(+) = protoporphyrin IX + Fe(2+) [RHEA:22584]

Pathway: protoheme biosynthesis (porphyrin-containing compound metabolism) in Agaricus bisporus var. burnettii JB137-S8.
